One subsystem of EMBL GEMs Arthrobacter rhombi B Ar 00 02, a genome-scale metabolic model of Arthrobacter rhombi B Ar 00 02: 7 reactions and 6 genes.
The model file names no subsystems; reactions are grouped by the subsystem or pathway that their identifiers have in BiGG, VMH, KEGG or MetaCyc, so a group may be only a fragment of its pathway.

1. 4 hydroxyphenylacetate 3 monooxygenase FADH2, EC 1.14.14.9
   FADH2 + O2 + 4-Hydroxyphenylacetate => FAD + H2O + 3-4-Dihydroxyphenylacetate  (cytosol)
   Genes: WP_086994016.1

2. 3 4 dihydroxyphenylacetate 2 3 dioxygenase, EC 1.13.11.15
   O2 + 3-4-Dihydroxyphenylacetate => H+ + 2-Hydroxy-5-carboxymethylmuconate-Semialdehyde  (cytosol)

3. 4 carboxy 2 hydroxymuconate 6 semialdehyde dehydrogenase, EC 1.2.1.60
   H2O + NAD+ + 2-Hydroxy-5-carboxymethylmuconate-Semialdehyde => 2 H+ + NADH + 5-Carboxymethyl-2-hydroxymuconate  (cytosol)
   Genes: WP_086998459.1 or WP_087000876.1

4. 4 hydroxyphenylacetate 3 monooxygenase nadh, EC 1.14.14.9
   H+ + NADH + O2 + 4-Hydroxyphenylacetate => H2O + NAD+ + 3-4-Dihydroxyphenylacetate  (cytosol)
   Genes: WP_086994016.1

5. 5 carboxy 2 oxohept 3 enedioate decarboxylation
   H+ + 5-Carboxy-2-oxohept-3-enedioate => CO2 + 2-Hydroxyhepta-2-4-dienedioate  (cytosol)
   Genes: WP_086998461.1

6. 2hh24dd hydratase
   H2O + 2-Hydroxyhepta-2-4-dienedioate => 4-Hydroxy-2-ketopimelate  (cytosol)
   Genes: WP_087000223.1

7. 4h2kpi Lyase, EC 4.1.2.52
   4-Hydroxy-2-ketopimelate => Pyruvate + Succinic semialdehyde  (cytosol)
   Genes: WP_087000205.1

Genes: WP_087000223.1, WP_087000205.1, WP_086994016.1, WP_086998459.1, WP_087000876.1, WP_086998461.1

Subsystem: 4 hydroxyphenylacetate catabolism